Phenylalanine, tyrosine and tryptophan biosynthesis - Candidatus Nitrosocaldus cavascurensis
KEGG pathway ncv00400
Organism: Candidatus Nitrosocaldus cavascurensis (Prokaryotes > Archaea > Nitrososphaerota > Nitrosocaldus)
The steps and any description are KEGG's general ones. This genome's genes are matched to them by orthology.
Class: Metabolism > Amino acid metabolism

[Tryptophan biosynthesis, chorismate => tryptophan (module M00023, partly present)]
1) Chorismate => Anthranilate. Chorismate + Ammonia <=> Anthranilate + Pyruvate + H2O (R00985, EC 4.1.3.27). Catalysed by anthranilate synthase component I: trpE (NCAV_0765); anthranilate synthase component II: NCAV_0764. Alternatively: Chorismate + L-Glutamine <=> Anthranilate + Pyruvate + L-Glutamate (R00986, EC 4.1.3.27). Catalysed by anthranilate synthase component I: trpE; anthranilate synthase component II: NCAV_0764.
2) Anthranilate <=> N-(5-Phospho-D-ribosyl)anthranilate. N-(5-Phospho-D-ribosyl)anthranilate + Diphosphate <=> Anthranilate + 5-Phospho-alpha-D-ribose 1-diphosphate (R01073, EC 2.4.2.18). Catalysed by anthranilate phosphoribosyltransferase: trpD (NCAV_0763).
3) N-(5-Phospho-D-ribosyl)anthranilate <=> 1-(2-Carboxyphenylamino)-1-deoxy-D-ribulose 5-phosphate. Reaction R03509. No gene is listed for this step.
4) 1-(2-Carboxyphenylamino)-1-deoxy-D-ribulose 5-phosphate <=> Indoleglycerol phosphate. 1-(2-Carboxyphenylamino)-1-deoxy-D-ribulose 5-phosphate <=> Indoleglycerol phosphate + CO2 + H2O (R03508, EC 4.1.1.48). Catalysed by indole-3-glycerol phosphate synthase: NCAV_0762.
5) Indoleglycerol phosphate <=> L-Tryptophan. L-Serine + Indoleglycerol phosphate <=> L-Tryptophan + D-Glyceraldehyde 3-phosphate + H2O (R02722, EC 4.2.1.20). Catalysed by tryptophan synthase alpha chain: trpA (NCAV_0760); tryptophan synthase beta chain: trpB (NCAV_0761).

[Shikimate pathway, phosphoenolpyruvate + erythrose-4P => chorismate (module M00022, partly present)]
1) Phosphoenolpyruvate + D-Erythrose 4-phosphate => 2-Dehydro-3-deoxy-D-arabino-heptonate 7-phosphate. Reaction R01826. No gene is listed for this step.
2) 2-Dehydro-3-deoxy-D-arabino-heptonate 7-phosphate => 3-Dehydroquinate. Reaction R03083. No gene is listed for this step.
3) 3-Dehydroquinate <=> 3-Dehydroshikimate. 3-Dehydroquinate <=> 3-Dehydroshikimate + H2O (R03084, EC 4.2.1.10). Catalysed by 3-dehydroquinate dehydratase I: aroD (NCAV_0388).
4) 3-Dehydroshikimate <=> Shikimate. Reaction R02413. No gene is listed for this step.
5) Shikimate => Shikimate 3-phosphate. ATP + Shikimate <=> ADP + Shikimate 3-phosphate (R02412, EC 2.7.1.71). Catalysed by shikimate kinase: aroK (NCAV_0386).
6) Shikimate 3-phosphate <=> 5-O-(1-Carboxyvinyl)-3-phosphoshikimate. Phosphoenolpyruvate + Shikimate 3-phosphate <=> Orthophosphate + 5-O-(1-Carboxyvinyl)-3-phosphoshikimate (R03460, EC 2.5.1.19). Catalysed by 3-phosphoshikimate 1-carboxyvinyltransferase: aroA (NCAV_0385).
7) 5-O-(1-Carboxyvinyl)-3-phosphoshikimate => Chorismate. 5-O-(1-Carboxyvinyl)-3-phosphoshikimate <=> Chorismate + Orthophosphate (R01714, EC 4.2.3.5). Catalysed by chorismate synthase: aroC (NCAV_0383).

[Further reactions]
* Prephenate => Phenylpyruvate. Prephenate <=> Phenylpyruvate + H2O + CO2 (R01373, EC 4.2.1.51). Catalysed by prephenate dehydratase: NCAV_0162.
* Phenylpyruvate <=> L-Phenylalanine. L-Phenylalanine + 2-Oxoglutarate <=> Phenylpyruvate + L-Glutamate (R00694, EC 2.6.1.1, 2.6.1.9). Catalysed by aspartate aminotransferase: aspC (NCAV_0382); histidinol-phosphate aminotransferase: hisC (NCAV_0183).
* Prephenate <=> 3-(4-Hydroxyphenyl)pyruvate. Prephenate + NAD+ <=> 3-(4-Hydroxyphenyl)pyruvate + CO2 + NADH + H+ (R01728, EC 1.3.1.12). Catalysed by prephenate dehydrogenase: NCAV_0381.
* 3-(4-Hydroxyphenyl)pyruvate <=> L-Tyrosine. L-Tyrosine + 2-Oxoglutarate <=> 3-(4-Hydroxyphenyl)pyruvate + L-Glutamate (R00734, EC 2.6.1.1, 2.6.1.9). Catalysed by aspartate aminotransferase: aspC; histidinol-phosphate aminotransferase: hisC.
* L-Arogenate => L-Phenylalanine. L-Arogenate <=> L-Phenylalanine + H2O + CO2 (R00691, EC 4.2.1.51). Catalysed by prephenate dehydratase: NCAV_0162.
* Indoleglycerol phosphate <=> Indole. Indoleglycerol phosphate <=> Indole + D-Glyceraldehyde 3-phosphate (R02340, EC 4.2.1.20). Catalysed by tryptophan synthase alpha chain: trpA; tryptophan synthase beta chain: trpB.
* Indole => L-Tryptophan. L-Serine + Indole <=> L-Tryptophan + H2O (R00674, EC 4.2.1.20). Catalysed by tryptophan synthase alpha chain: trpA; tryptophan synthase beta chain: trpB.
* 6-Deoxy-5-ketofructose 1-phosphate + L-Aspartate 4-semialdehyde => 2-Amino-3,7-dideoxy-D-threo-hept-6-ulosonic acid. L-Aspartate 4-semialdehyde + 6-Deoxy-5-ketofructose 1-phosphate <=> 2-Amino-3,7-dideoxy-D-threo-hept-6-ulosonic acid + Hydroxypyruvaldehyde phosphate (R08568, EC 2.2.1.10). Catalysed by fructose-bisphosphate aldolase / 2-amino-3,7-dideoxy-D-threo-hept-6-ulosonate synthase: aroGFH (NCAV_0390).
* 2-Amino-3,7-dideoxy-D-threo-hept-6-ulosonic acid => 3-Dehydroquinate. 2-Amino-3,7-dideoxy-D-threo-hept-6-ulosonic acid + H2O + NAD+ <=> 3-Dehydroquinate + Ammonia + NADH + H+ (R08569, EC 1.4.1.24). Catalysed by 3-dehydroquinate synthase II: aroB (NCAV_0389).
